Glycine biosynthesis in Deinococcus arenae

Class: Amino-acid biosynthesis. Proteins placed by automatic annotation (unreviewed entries).

Sub-pathway: glycine from L-serine
Step 1 of 1: glycine hydroxymethyltransferase (EC 2.1.2.1). Genes: glyA (GCM10008956_30810, A0A8H9L9T2)
  (6R)-5,10-methylene-5,6,7,8-tetrahydrofolate + glycine + H2O = (6S)-5,6,7,8-tetrahydrofolate + L-serine [RHEA:15481]
